Aminobenzoate degradation - Geobacillus thermoleovorans KCTC 3570
KEGG pathway gtk00627
Organism: Geobacillus thermoleovorans KCTC 3570 (Prokaryotes > Bacteria > Bacilli > Geobacillus)
Derived from the reference map by orthology, which does not show that the pathway is active here.
Class: Metabolism > Xenobiotics biodegradation and metabolism

## Reactions
Benzoyl phosphate => Benzoate. Benzoyl phosphate + H2O <=> Benzoate + Orthophosphate (R01421, EC 3.6.1.7). Catalysed by acylphosphatase: GT3570_02030.
Crotonoyl-CoA => (S)-3-Hydroxybutanoyl-CoA. (S)-3-Hydroxybutanoyl-CoA <=> Crotonoyl-CoA + H2O (R03026, EC 4.2.1.17). Catalysed by enoyl-CoA hydratase: GT3570_09515.
Benzamide => Benzoate. Benzamide + H2O <=> Benzoate + Ammonia (R05590, EC 3.5.1.4). Catalysed by amidase: GT3570_10810.

## Compounds on the reference map, across all species
Catechol; Anthranilate; Phenol; 4-Hydroxybenzoate; Benzoate; 2,3-Dihydroxybenzoate; 3,4-Dihydroxybenzoate; Benzaldehyde; Aniline; p-Benzoquinone; Benzoyl-CoA; Hydroquinone; 4-Aminobenzoate; 3-Hydroxyanthranilate; 4-Hydroxybenzaldehyde; 4-Hydroxy-3-methoxy-benzaldehyde; 4-Nitrophenol; Crotonoyl-CoA; 1,2,3-Trihydroxybenzene; (S)-3-Hydroxybutanoyl-CoA; Gallate; o-Methoxyphenol; (R)-Mandelate; (S)-Mandelate; 2-Aminophenol; alpha-Oxo-benzeneacetic acid; Phloroglucinol; 2-Maleylacetate; 4-Nitrocatechol; Anthraniloyl-CoA; 4-Hydroxyaniline; Hydroxylaminobenzene; Phenolic phosphate; Benzene-1,2,4-triol; 4-Hydroxybenzoyl-CoA; (S)-4-Hydroxymandelate; 4-Nitrophenyl phosphate; 4-Hydroxyphenylglyoxylate; 2-Pyrone-4,6-dicarboxylate; 2-Aminomuconate semialdehyde; (1E)-4-Oxobut-1-ene-1,2,4-tricarboxylate; 4-Carboxy-2-hydroxymuconate semialdehyde; 2-Amino-5-oxocyclohex-1-enecarbonyl-CoA; 3-O-Methylgallate; Benzoyl phosphate; Vanillyl alcohol; 4-Aminobenzenesulfonate; Terephthalate; Parathion; Aminoparathion; Paraoxon; Diethylthiophosphoric acid; Diethylphosphoric acid; Vanillate; 4-Carboxy-4'-sulfoazobenzene; 4-Sulfocatechol; 3-Sulfomuconate; 4-Sulfolactone; Dihydrophloroglucinol; Nitrobenzene; Nitrosobenzene; 2-Hydroxy-1,4-benzoquinone; (R)-Mandelamide; 1,4-Cyclohexanedione; Benzonitrile; Benzamide; Syringic acid; 3-Nitrophenol; 3-Hydroxyaminophenol; Aminohydroquinone; Phenylboronic acid; o-Nitrobenzoate; o-Hydroxylaminobenzoate; Cyclopropanecarboxylate; Cyclopropanecarboxyl-CoA; 3-Hydroxy-5-oxohexanoate; 3-Hydroxy-5-oxohexanoyl-CoA; Thiobenzamide; Thiobenzamide S-oxide; Thiobenzamide S,S-dioxide; 5-Carboxyvanillic acid; 4-Carboxy-2-hydroxy-6-methoxy-6-oxohexa-2,4-dienoate; 5,5'-Dehydrodivanillate; 2,2',3-Trihydroxy-3'-methoxy-5,5'-dicarboxybiphenyl; 4-[2-(5-Carboxy-2-hydroxy-3-methoxyphenyl)-2-oxoethylidene]-2-hydroxy-2-pentenedioate; 4-Aminocatechol

## Related pathways
Benzoate degradation; Tryptophan metabolism
